Phosphatidylcholine biosynthesis in Lachancea quebecensis

Class: Phospholipid metabolism. Proteins placed by automatic annotation (unreviewed entries).

Member: phosphatidylethanolamine N-methyltransferase (EC 2.1.1.17). Genes: LAQU0_S01e12794g (A0A0P1KM09)
  a 1,2-diacyl-sn-glycero-3-phosphoethanolamine + S-adenosyl-L-methionine = a 1,2-diacyl-sn-glycero-3-phospho-N-methylethanolamine + S-adenosyl-L-homocysteine + H(+) [RHEA:11164]
Member: phosphatidyl-N-methylethanolamine N-methyltransferase (EC 2.1.1.71). Genes: LAQU0_S17e01838g (A0A0P1KWJ0)
  a 1,2-diacyl-sn-glycero-3-phospho-N,N-dimethylethanolamine + S-adenosyl-L-methionine = a 1,2-diacyl-sn-glycero-3-phosphocholine + S-adenosyl-L-homocysteine + H(+) [RHEA:32739]
  a 1,2-diacyl-sn-glycero-3-phospho-N-methylethanolamine + S-adenosyl-L-methionine = a 1,2-diacyl-sn-glycero-3-phospho-N,N-dimethylethanolamine + S-adenosyl-L-homocysteine + H(+) [RHEA:32735]
